L-proline biosynthesis in Actinocatenispora rupis

Class: Amino-acid biosynthesis. Proteins placed by automatic annotation (unreviewed entries).

Sub-pathway: L-glutamate 5-semialdehyde from L-glutamate
Step 1 of 2: glutamate 5-kinase (EC 2.7.2.11). Genes: proB (Aru02nite_69730, A0A8J3NE76)
  L-glutamate + ATP = L-glutamyl 5-phosphate + ADP [RHEA:14877]

Sub-pathway: L-proline from L-glutamate 5-semialdehyde
Step 1 of 1: pyrroline-5-carboxylate reductase (EC 1.5.1.2). Genes: proC (Aru02nite_56700, A0A8J3ND75)
  L-proline + NADP(+) = (S)-1-pyrroline-5-carboxylate + NADPH + 2 H(+) [RHEA:14109]
  L-proline + NAD(+) = (S)-1-pyrroline-5-carboxylate + NADH + 2 H(+) [RHEA:14105]
